One subsystem of EMBL GEMs Zymomonas mobilis subsp pomaceae ATCC 29192, a genome-scale metabolic model of Zymomonas mobilis subsp pomaceae ATCC 29192: 60 reactions and 4 genes.
The model file names no subsystems; reactions are grouped by the subsystem or pathway that their identifiers have in BiGG, VMH, KEGG or MetaCyc, so a group may be only a fragment of its pathway.

- L-alanine-D-glutamate-meso-2,6-diaminoheptanedioate [extracellular space] ⇌ L-alanine-D-glutamate-meso-2,6-diaminoheptanedioate [periplasm]. LalaDgluMdap (tripeptide) transport via diffusion (extracellular to periplasm), no gene assigned.
- Acetate [extracellular space] ⇌ Acetate [periplasm]. Acetate transport via diffusion (extracellular to periplasm), encoded by WP_013945603.1.
- Adenine [extracellular space] ⇌ Adenine [periplasm]. Adenine transport via diffusion (extracellular to periplasm), no gene assigned.
- L-Aspartate [extracellular space] ⇌ L-Aspartate [periplasm]. L-aspartate transport via diffusion (extracellular to periplasm), no gene assigned.
- Butyrate (n-C4:0) [extracellular space] ⇌ Butyrate (n-C4:0) [periplasm]. Butyrate transport via diffusion (extracellular to periplasm), encoded by WP_013945603.1.
- Calcium [extracellular space] ⇌ Calcium [periplasm]. Calcium (Ca+2) transport via diffusion (extracellular to periplasm) (EC 3.6.3.8), encoded by WP_013945603.1.
- Cadmium [extracellular space] ⇌ Cadmium [periplasm]. Cadmium (Cd+2) transport via diffusion (extracellular to periplasm), encoded by WP_013945603.1.
- Cellobiose [extracellular space] ⇌ Cellobiose [periplasm]. Cellobiose transport transport via diffusion extracellular to periplasm, encoded by WP_013934565.1.
- Cellobiose [periplasm] → Cellobiose [cytosol]. Cellobiose transport via permease, no gene assigned.
- Chloride [extracellular space] ⇌ Chloride [periplasm]. Chloride (Cl-1) transport via diffusion (extracellular to periplasm), encoded by WP_013945603.1.
- CO2 [extracellular space] ⇌ CO2 [periplasm]. CO2 transport via diffusion (extracellular to periplasm), encoded by WP_013945603.1.
- Co2+ [extracellular space] ⇌ Co2+ [periplasm]. Cobalt (Co+2) transport via diffusion (extracellular to periplasm), encoded by WP_013945603.1.
- Cu2+ [extracellular space] ⇌ Cu2+ [periplasm]. Copper (Cu+2) transport via diffusion (extracellular to periplasm), encoded by WP_013945603.1.
- D-Alanine [extracellular space] ⇌ D-Alanine [periplasm]. D-Alanine transport via diffusion (extracellular to periplasm), no gene assigned.
- D Arabinose [extracellular space] ⇌ D Arabinose [periplasm]. D-arabinose transport via diffusion (extracellular to periplasm), encoded by WP_013934565.1.
- Ethanolamine [extracellular space] ⇌ Ethanolamine [periplasm]. Ethanolamine transport via diffusion (extracellular), no gene assigned.
- Ethanol [extracellular space] ⇌ Ethanol [periplasm]. Ethanol transport via diffusion (extracellular to periplasm), encoded by WP_013945603.1.
- Fe2+ [extracellular space] ⇌ Fe2+ [periplasm]. Iron (II) transport via diffusion (extracellular to periplasm), encoded by WP_013945603.1.
- Formate [extracellular space] ⇌ Formate [periplasm]. Formate transport via diffusion (extracellular to periplasm), encoded by WP_013945603.1.
- D-Fructose [extracellular space] ⇌ D-Fructose [periplasm]. D-fructose transport via diffusion (extracellular to periplasm), no gene assigned.
- Fumarate [extracellular space] ⇌ Fumarate [periplasm]. Fumarate transport via diffusion (extracellular to periplasm), no gene assigned.
- Glycerophosphoglycerol [extracellular space] ⇌ Glycerophosphoglycerol [periplasm]. Glycerophoglycerol transport via diffusion (extracellular to periplasm), no gene assigned.
- Beta D-Galactose [extracellular space] ⇌ Beta D-Galactose [periplasm]. Beta D-galactose transport via diffusion (extracellular to periplasm), no gene assigned.
- D-Galactonate [extracellular space] ⇌ D-Galactonate [periplasm]. D-galactonate transport via diffusion (extracellular to periplasm), no gene assigned.
- D-Galacturonate [extracellular space] ⇌ D-Galacturonate [periplasm]. D-galacturonate transport via diffusion (extracellular to periplasm), encoded by WP_013945603.1.
- D-Glucose [extracellular space] ⇌ D-Glucose [periplasm]. Glucose transport via diffusion (extracellular to periplasm), encoded by WP_013933720.1.
- D-Glucuronate [extracellular space] ⇌ D-Glucuronate [periplasm]. D-glucuronat transport via diffusion (extracellular to periplasm), encoded by WP_013945603.1.
- Glycerol [extracellular space] ⇌ Glycerol [periplasm]. Glycerol transport via diffusion (extracellular to periplasm), encoded by WP_013933720.1 or WP_013945603.1.
- H2O [extracellular space] ⇌ H2O [periplasm]. H2O transport via diffusion (extracellular to periplasm), encoded by WP_013933309.1 or WP_013945603.1 (can also be spontaneous).
- H2 [extracellular space] ⇌ H2 [periplasm]. Hydrogen transport via diffusion (extracellular to periplasm), encoded by WP_013945603.1.
- H+ [extracellular space] ⇌ H+ [periplasm]. Proton transport via diffusion (extracellular to periplasm), encoded by WP_013945603.1.
- L-Isoleucine [extracellular space] ⇌ L-Isoleucine [periplasm]. L-isoleucine transport via diffusion (extracellular to periplasm), encoded by WP_013945603.1.
- Potassium [extracellular space] ⇌ Potassium [periplasm]. Potassium transport via diffusion (extracellular to periplasm), encoded by WP_013945603.1.
- L-alanine-D-glutamate [extracellular space] ⇌ L-alanine-D-glutamate [periplasm]. L-alanyl-D-glutamate transport via diffusion (extracellular to periplasm), no gene assigned.
- L-alanine-L-glutamate [extracellular space] ⇌ L-alanine-L-glutamate [periplasm]. L-alanyl-L-glutamate transport via diffusion (extracellular to periplasm), no gene assigned.
- L-Leucine [extracellular space] ⇌ L-Leucine [periplasm]. L-leucine transport via diffusion (extracellular to periplasm), encoded by WP_013945603.1.
- L-Lysine [extracellular space] ⇌ L-Lysine [periplasm]. L-lysine transport via diffusion (extracellular to periplasm), encoded by WP_013945603.1.
- L-Malate [extracellular space] ⇌ L-Malate [periplasm]. Malate transport via diffusion (extracellular to periplasm), no gene assigned.
- Melibiose [extracellular space] ⇌ Melibiose [periplasm]. Melibiose transport via diffusion (extracellular to periplasm), no gene assigned.
- Methanol [extracellular space] ⇌ Methanol [periplasm]. Methanol transport via diffusion (extracellular to periplasm), encoded by WP_013945603.1.
- Magnesium [extracellular space] ⇌ Magnesium [periplasm]. Magnesium (Mg+2) transport via diffusion (extracellular to periplasm), encoded by WP_013945603.1.
- Mn2+ [extracellular space] ⇌ Mn2+ [periplasm]. Manganese (Mn+2) transport via diffusion (extracellular to periplasm), encoded by WP_013945603.1.
- Nitrous oxide [extracellular space] ⇌ Nitrous oxide [periplasm]. Nitrious oxide transport via diffusion (extracellular to periplasm), no gene assigned.
- Sodium [extracellular space] ⇌ Sodium [periplasm]. Sodium transport via diffusion (extracellular to periplasm), encoded by WP_013945603.1.
- Ammonium [extracellular space] ⇌ Ammonium [periplasm]. Ammonia transport via diffusion (extracellular to periplasm), encoded by WP_013945603.1 (can also be spontaneous).
- Nickel [extracellular space] ⇌ Nickel [periplasm]. Nickel transport via diffusion (extracellular to periplasm), encoded by WP_013945603.1.
- Nitrite [extracellular space] ⇌ Nitrite [periplasm]. Nitrite transport via diffusion (extracellular to periplasm), encoded by WP_013945603.1.
- Nitrate [extracellular space] ⇌ Nitrate [periplasm]. Nitrate transport via diffusion (extracellular to periplasm), encoded by WP_013945603.1.
- Oxaloacetate [extracellular space] ⇌ Oxaloacetate [periplasm]. Oxaloacetate transport via diffusion extracellular to periplasm (EC 5.3.2.2), no gene assigned.
- Orotate [extracellular space] ⇌ Orotate [periplasm]. Orotate transport via diffusion (extracellular to periplasm), no gene assigned.
- Phosphate [extracellular space] ⇌ Phosphate [periplasm]. Phosphate transport via diffusion (extracellular to periplasm), encoded by WP_013945603.1.
- Propionate (n-C3:0) [extracellular space] ⇌ Propionate (n-C3:0) [periplasm]. Propionate transport via diffusion, encoded by WP_013945603.1.
- L-Prolinylglycine [extracellular space] ⇌ L-Prolinylglycine [periplasm]. L-Prolinylglycine transport via diffusion (extracellular to periplasm), no gene assigned.
- Pyruvate [extracellular space] ⇌ Pyruvate [periplasm]. Pyruvate transport via diffusion (extracellular to periplasm), encoded by WP_013945603.1.
- Raffinose [extracellular space] ⇌ Raffinose [periplasm]. Raffinose transport transport via diffusion extracellular to periplasm, encoded by WP_013934565.1.
- Sulfate [extracellular space] ⇌ Sulfate [periplasm]. Sulfate transport via diffusion (extracellular to periplasm), encoded by WP_013945603.1.
- Succinate [extracellular space] ⇌ Succinate [periplasm]. Succinate transport via diffusion (extracellular to periplasm), no gene assigned.
- D-tartrate [extracellular space] ⇌ D-tartrate [periplasm]. D-tartrate transport via diffusion (extracellular to periplasm), no gene assigned.
- D-Xylose [extracellular space] ⇌ D-Xylose [periplasm]. D-xylose transport via diffusion (extracellular to periplasm), no gene assigned.
- Zinc [extracellular space] ⇌ Zinc [periplasm]. Zinc (Zn+2) transport via diffusion (extracellular to periplasm), encoded by WP_013945603.1.

Subsystem: Transport, Outer Membrane Porin